Pathway: Sphingolipid metabolism - Burkholderia sp. YI23
KEGG pathway byi00600
Organism: Burkholderia sp. YI23 (Prokaryotes > Bacteria > Betaproteobacteria > Burkholderia)
Projected from a reference pathway through KEGG orthologs, so not all of it need apply to this organism.
Class: Metabolism > Lipid metabolism

## Reactions
  N-Acylsphingosine => Glucosylceramide. UDP-glucose + N-Acylsphingosine <=> UDP + Glucosylceramide (R01497, EC 2.4.1.80). Catalysed by ceramide glucosyltransferase: hpnI (BYI23_A022790).
  Gangliotriaosylceramide-II3 sulfate => Lactosylceramide sulfate. Gangliotriaosylceramide-II3 sulfate + H2O <=> Lactosylceramide sulfate + N-Acetyl-D-galactosamine (R12963, EC 3.2.1.52). Catalysed by hexosaminidase: BYI23_A012280.
  Globoside => alpha-D-Galactosyl-(1->4)-beta-D-galactosyl-(1->4)-beta-D-glucosyl-(1<->1)-ceramide. alpha-D-Galactosyl-(1->4)-beta-D-galactosyl-(1->4)-beta-D-glucosyl-(1<->1)-ceramide + N-Acetyl-D-galactosamine <=> Globoside + H2O (R04184, EC 3.2.1.52). Catalysed by hexosaminidase: BYI23_A012280.
  N-Acetyl-D-galactosaminyl-(N-acetylneuraminyl)-D-galactosyl-D-glucosylceramide => GM3. N-Acetyl-D-galactosaminyl-(N-acetylneuraminyl)-D-galactosyl-D-glucosylceramide + H2O <=> GM3 + N-Acetyl-D-galactosamine (R04586, EC 3.2.1.52). Catalysed by hexosaminidase: BYI23_A012280.
  GA2 => Lactosylceramide. GA2 + H2O <=> Lactosylceramide + N-Acetyl-D-galactosamine (R03492, EC 3.2.1.52). Catalysed by hexosaminidase: BYI23_A012280.
